MapMan bin: RNA processing > RNA 3'-end processing > mRNA polyadenylation > Cleavage and Polyadenylation Specificity Factor (CPSF) complex > component CPSF30/Yth1
Species: Aquilegia oxysepala
Database: MapMan bin assignment (PLAZA 5.0)
Identifier: 16.3.1.2.5
Parent bin: RNA processing > RNA 3'-end processing > mRNA polyadenylation > Cleavage and Polyadenylation Specificity Factor (CPSF) complex

Genes assigned to this bin (1):
- Aqoxy1G01608
